Protein neddylation in Penicillium camemberti FM 013

Class: Protein modification. Proteins placed by automatic annotation (unreviewed entries).

Other members. Genes: PCAMFM013_S011g000133 (A0A0G4PD12), PCAMFM013_S026g000117 (A0A0G4PP77)
